A KEGG organism pathway
Organism: Mesobacillus jeotgali (Prokaryotes > Bacteria > Bacilli > Mesobacillus)
Projected from a reference pathway through KEGG orthologs, so not all of it need apply to this organism.

[Reactions]
- Acrylamide => Acrylic acid. Acrylic acid + Ammonia <=> Acrylamide + H2O (R05551, EC 3.5.1.4). Catalysed by amidase: FOF60_03505, FOF60_03965, FOF60_22415.
- 3-Vinylcatechol => 2-Hydroxy-6-oxoocta-2,4,7-trienoate. 3-Vinylcatechol + Oxygen <=> 2-Hydroxy-6-oxoocta-2,4,7-trienoate (R05404, EC 1.13.11.2). Catalysed by catechol 2,3-dioxygenase: FOF60_20030.
- 2-Phenylacetamide => Phenylacetic acid. 2-Phenylacetamide + H2O <=> Phenylacetic acid + Ammonia (R02540, EC 3.5.1.4). Catalysed by amidase: FOF60_03505, FOF60_03965, FOF60_22415.

The pathway described above: Styrene degradation - Mesobacillus jeotgali
KEGG pathway mjo00643
Class: Metabolism > Xenobiotics biodegradation and metabolism
